Organism: Macrococcus bovicus. Proteins placed by automatic annotation (unreviewed entries).

Member: glycerol-3-phosphate dehydrogenase [NAD(P)(+)] (EC 1.1.1.94); glycerol-3-phosphate dehydrogenase (NAD(+)) (EC 1.1.1.8). Genes: gpsA (ERX55_00785, A0A4R6C2S7)
  sn-glycerol 3-phosphate + NAD(+) = dihydroxyacetone phosphate + NADH + H(+) [RHEA:11092]
  sn-glycerol 3-phosphate + NADP(+) = dihydroxyacetone phosphate + NADPH + H(+) [RHEA:11096]
Member: heptaprenylglyceryl phosphate synthase (EC 2.5.1.n9). Genes: pcrB (ERX55_06845, A0A4V3BFG3)
  sn-glycerol 1-phosphate + all-trans-heptaprenyl diphosphate = 3-heptaprenyl-sn-glycero-1-phosphate + diphosphate [RHEA:33495]

Pathway: glycerophospholipid metabolism (membrane lipid metabolism) in Macrococcus bovicus.
